Beta-ketoadipate pathway in Pseudonocardia oroxyli

Class: Aromatic compound metabolism. Proteins placed by automatic annotation (unreviewed entries).

Sub-pathway: 5-oxo-4,5-dihydro-2-furylacetate from catechol
Step 3 of 3: muconolactone Delta-isomerase (EC 5.3.3.4). Genes: SAMN05216377_116151 (A0A1G7Y189)
  (S)-muconolactone = (4,5-dihydro-5-oxofuran-2-yl)-acetate [RHEA:12348]
